Organism: Litoreibacter albidus. Proteins placed by automatic annotation (unreviewed entries).

Sub-pathway: GMP from XMP (L-Gln route)
Step 1 of 1: GMP synthase (glutamine-hydrolyzing) (EC 6.3.5.2). Genes: guaA (SAMN04488001_1958, A0A1H2XF41)
  XMP + L-glutamine + ATP + H2O = GMP + L-glutamate + AMP + diphosphate + 2 H(+) [RHEA:11680]

Pathway: GMP biosynthesis (purine metabolism) in Litoreibacter albidus.
